Protein ubiquitination in Polioptila caerulea

Class: Protein modification. Proteins placed by automatic annotation (unreviewed entries).

Member: small monomeric GTPase (EC 3.6.5.2). Genes: Rab40c (POLCAE_R02236, A0A7K5EGI6)
  GTP + H2O = GDP + phosphate + H(+) [RHEA:19669]
Other members. Genes: Anapc16 (POLCAE_R03563, A0A7K5DT32), Klhl36 (POLCAE_R09393, A0A7K5DTC0), Asb10 (POLCAE_R13592, A0A7K5DTI9), Asb12 (POLCAE_R09585, A0A7K5DTM9), Cbll1 (POLCAE_R08980, A0A7K5DTN7), Anapc5 (POLCAE_R07455, A0A7K5DV13), Socs4 (POLCAE_R11200, A0A7K5DVB3), Znrf3 (POLCAE_R12399, A0A7K5DX51), Socs6 (POLCAE_R04190, A0A7K5DX91), Asb9 (POLCAE_R11940, A0A7K5DXX2), Spsb1_0 (POLCAE_R09793, A0A7K5DY67), Asb11 (POLCAE_R11947, A0A7K5DZ17), Spsb3 (POLCAE_R05151, A0A7K5DZH2), Asb1 (POLCAE_R14356, A0A7K5DZI6), Fbxo45 (POLCAE_R04523, A0A7K5E0J9), Asb6 (POLCAE_R06680, A0A7K5E109), Fbxo43 (POLCAE_R05993, A0A7K5E185), Klhl3 (POLCAE_R13312, A0A7K5E1H5), Tulp4 (POLCAE_R02075, A0A7K5E1P9), Ube4b (POLCAE_R09232, A0A7K5E1Z1), March4 (POLCAE_R07719, A0A7K5E2Z5), Trip12 (POLCAE_R13869, A0A7K5E369), Tiparp (POLCAE_R02191, A0A7K5E3E9), Crbn (POLCAE_R02540, A0A7K5E3Y4), Dcaf13 (POLCAE_R05168, A0A7K5E434), Asb7 (POLCAE_R09263, A0A7K5E472), Fbxo25 (POLCAE_R06488, A0A7K5E5C6), Siah1 (POLCAE_R10522, A0A7K5E5X0), Socs1_1 (POLCAE_R12059, A0A7K5E610), March11 (POLCAE_R05201, A0A7K5E6X0), Siah3 (POLCAE_R00998, A0A7K5E7A6), Rnf185 (POLCAE_R09112, A0A7K5E7N6), Anapc2 (POLCAE_R05057, A0A7K5E845), Klhl15 (POLCAE_R05663, A0A7K5E8Q0), Asb5 (POLCAE_R09855, A0A7K5EA39), Socs3 (POLCAE_R00350, A0A7K5EBF5), Dtx3l_0 (POLCAE_R09178, A0A7K5EBS5), Dtx3l_1 (POLCAE_R09069, A0A7K5EC70), Prkn (POLCAE_R09890, A0A7K5ECB0), Prpf19 (POLCAE_R02015, A0A7K5ECC8), Ddb1 (POLCAE_R02017, A0A7K5ECE4), Cblb (POLCAE_R06795, A0A7K5ECG1), Uhrf2 (POLCAE_R13152, A0A7K5ECG6), Asb8 (POLCAE_R09947, A0A7K5ED12), Cbl (POLCAE_R05220, A0A7K5EDK7), Itch (POLCAE_R00825, A0A7K5EEL4), Socs2 (POLCAE_R10133, A0A7K5EF42), Smurf1 (POLCAE_R10753, A0A7K5EF98), Cish (POLCAE_R07710, A0A7K5EFI4), Ube4a (POLCAE_R06236, A0A7K5EFQ6), Cul4a (POLCAE_R01777, A0A7K5EFS0), Sh3rf3 (POLCAE_R13230, A0A7K5EFU7), Klhl22 (POLCAE_R05049, A0A7K5EFW3), Ltn1_1 (POLCAE_R08406, A0A7K5EFZ9), Rnf138 (POLCAE_R11094, A0A7K5EG03), Ltn1_0 (POLCAE_R08405, A0A7K5EG57), Rnf146 (POLCAE_R00657, A0A7K5EGX8), Cul4b (POLCAE_R01625, A0A7K5EH77), Nedd4l (POLCAE_R03610, A0A7K5EI67), Rnf43 (POLCAE_R08164, A0A7K5EIJ4), Rnf166 (POLCAE_R09608, A0A7K5EJM5), Rnf152 (POLCAE_R11642, A0A7K5EK73), Rnf2 (POLCAE_R13756, A0A7K5EKM8), Mylip (POLCAE_R07086, A0A7K5EKW5), Ubr1 (POLCAE_R01547, A0A7K5EKX5), Mkrn1_0 (POLCAE_R14105, A0A7K5ELB2), Sh3rf1 (POLCAE_R09218, A0A7K5EMQ5), Rnf182_0 (POLCAE_R06910, A0A7K5EN00), Asb4 (POLCAE_R01773, A0A7K5EN41), Asb14 (POLCAE_R03375, A0A7K5ENA2), Dtx2 (POLCAE_R09748, A0A7K5ENG1), Nedd4 (POLCAE_R01496, A0A7K5EP69), Kctd21 (POLCAE_R12452, A0A7K5EPT5), Uba6 (POLCAE_R08878, A0A7K5EPX3), Rnf20 (POLCAE_R13048, A0A7K5EQL9), Fbxo31 (POLCAE_R06818, A0A7K5ER92), Asb2 (POLCAE_R04510, A0A7K5ERA8), Rnf114 (POLCAE_R06396, A0A7K5ES14), Fbxo32 (POLCAE_R12427, A0A7K5ES25), Asb3 (POLCAE_R10995, A0A7K5ESH7), Cul3 (POLCAE_R01990, A0A7K5ESM7), Wsb1 (POLCAE_R00469, A0A7K5ESQ6), Ubac1 (POLCAE_R08545, A0A7K5ET78), Uhrf1 (POLCAE_R05532, A0A7K5ET81), Fbxo5 (POLCAE_R04031, A0A7K5ETJ0), Cul1 (POLCAE_R02685, A0A7K5ETR2), Hectd1 (POLCAE_R10972, A0A7K5EU55), Klhl21 (POLCAE_R06599, A0A7K5EUB7), Klhl17 (POLCAE_R00878, A0A7K5EUK3), Ubr2 (POLCAE_R02578, A0A7K5EUR1), Traf6 (POLCAE_R10104, A0A7K5EUR3), Wsb2 (POLCAE_R09895, A0A7K5EUR6), Dtx1 (POLCAE_R09896, A0A7K5EUZ9), Rnf182_1 (POLCAE_R12027, A0A7K5EV87), Neurl2 (POLCAE_R13211, A0A7K5EV96), Mib1 (POLCAE_R06282, A0A7K5EVH5), Klhl25 (POLCAE_R06350, A0A7K5EVN8), Rad18 (POLCAE_R10697, A0A7K5EVQ1), Socs5 (POLCAE_R04712, A0A7K5EXY1)
